Autophagy - animal - Drosophila simulans
KEGG pathway dsi04140
Organism: Drosophila simulans (Eukaryotes > Animals > Insects > Diptera)
The steps and any description are KEGG's general ones. This genome's genes are matched to them by orthology.
Class: Cellular Processes > Transport and catabolism

Autophagy (or macroautophagy) is a cellular catabolic pathway involving in protein degradation, organelle turnover, and non-selective breakdown of cytoplasmic components, which is evolutionarily conserved among eukaryotes and exquisitely regulated. This progress initiates with production of the autophagosome, a double-membrane intracellular structure of reticular origin that engulfs cytoplasmic contents and ultimately fuses with lysosomes for cargo degradation. Autophagy is regulated in response to extra- or intracellular stress and signals such as starvation, growth factor deprivation and ER stress. Constitutive level of autophagy plays an important role in cellular homeostasis and maintains quality control of essential cellular components.

Interactions and regulation (reference wiring, genes placed by orthology):
  The complex of Dsim_GD19971 + Dsim_GD12890 group (Dsim_GD12890, Dsim_GD12891, Dsim_GD12892, Dsim_GD14217, Dsim_GD14218) activates Dsim_GD22290.
  The complex of Dsim_GD19971 + Dsim_GD12890 group indirectly activates Dsim_Ras85D/Dsim_Ras64B.
  Dsim_GD22290 activates Dsim_GD20048/Dsim_GD23016.
  Dsim_GD20048/Dsim_GD23016 activates Phosphatidylinositol-3,4,5-trisphosphate by phosphorylation.
  Phosphatidylinositol-3,4,5-trisphosphate activates Dsim_GD13545.
  Dsim_GD13545 activates Dsim_GD19074 by phosphorylation.
  Dsim_GD19074 inhibits the complex of Dsim_GD14854 + Dsim_GD21066 by phosphorylation.
  The complex of Dsim_GD14854 + Dsim_GD21066 inhibits Dsim_GD19794.
  Dsim_GD19794 activates the complex of Dsim_GD16213 + Dsim_GD23862 + Dsim_GD16055.
  The complex of Dsim_GD16213 + Dsim_GD23862 + Dsim_GD16055 activates Dsim_GD23892 and Dsim_GD13174.
  The complex of Dsim_GD16213 + Dsim_GD23862 + Dsim_GD16055 inhibits Dsim_GD12695 and Dsim_GD18541 by phosphorylation.
  Dsim_GD13174 indirectly inhibits Dsim_GD22290.
  Dsim_GD23892 activates Dsim_GD23492.
  Dsim_GD23492 inhibits Dsim_GD12695 by dephosphorylation.
  Dsim_GD12695 activates Dsim_GD13707, Dsim_GD19810, Dsim_GD18541 and Dsim_GD18327 by phosphorylation.
  Dsim_GD12695 activates Dsim_GD21414.
  Dsim_GD12695 binds Dsim_GD28388.
  Dsim_GD18541 activates Dsim_Atg9, Dsim_GD21414 and Dsim_GD14326/Dsim_GD24543.
  Dsim_GD18541 binds Dsim_GD19810 and Dsim_GD28388.
  Dsim_GD19810 activates Dsim_GD17638.
  Dsim_GD14326/Dsim_GD24543 activates Dsim_GD18327.
  Dsim_GD18327 activates Dsim_GD11777.
  Dsim_GD11777 activates 1-Phosphatidyl-D-myo-inositol by phosphorylation.
  Dsim_GD21414 binds Dsim_GD18327.
  Dsim_GD13707 binds Dsim_GD14059/Dsim_GD21643/Dsim_GD18585.
  Dsim_GD14059/Dsim_GD21643/Dsim_GD18585 activates Dsim_GD17638.
  Dsim_Ras85D/Dsim_Ras64B indirectly activates Dsim_GD13545.
  Dsim_GD22287 inhibits Phosphatidylinositol-3,4,5-trisphosphate by dephosphorylation.
  Dsim_Dsor1 activates Dsim_GD28502 by phosphorylation.
  Dsim_GD28502 activates the complex of Dsim_GD14854 + Dsim_GD21066 by phosphorylation.
  Dsim_GD12244/Dsim_GD16855 binds GDP.
  Dsim_GD12244/Dsim_GD16855 binds GTP.
  Dsim_sima indirectly activates Dsim_GD12180.
  Dsim_GD12180 inhibits Dsim_GD19794.
  Dsim_GD17078 activates Dsim_GD22289.
  The complex of Dsim_GD20832 + Dsim_GD15291 activates the complex of Dsim_GD16213 + Dsim_GD23862 + Dsim_GD16055.
  Dsim_GD16055 binds Dsim_GD23862.
  Dsim_GD18919 activates Dsim_GD16554 by phosphorylation.
  Dsim_GD16554 activates the complex of Dsim_GD14854 + Dsim_GD21066 by phosphorylation.
  Dsim_GD16554 inhibits Dsim_GD16213 by phosphorylation.
  Dsim_GD16213 binds Dsim_GD23862.
  Dsim_GD27369 activates Dsim_GD16554 by phosphorylation.
  Dsim_Tak1/Dsim_GD18431/Dsim_GD20035 activates Dsim_GD16554 by phosphorylation.
  Dsim_GD16880/Dsim_GD16891/Dsim_GD22345 inhibits Dsim_GD16554, Dsim_GD12695, Dsim_GD18541 and Dsim_GD16015/Dsim_GD20217 by phosphorylation.
  Dsim_GD19791 inhibits Dsim_GD18327.
  Dsim_GD16124 activates Dsim_GD12695 by ubiquitination.
  Dsim_GD13843 activates Dsim_GD14326/Dsim_GD24543 and Dsim_GD16015/Dsim_GD20217.
  Dsim_GD13842 activates Dsim_GD21414.
  Dsim_GD14455 activates Dsim_Atg9.
  Dsim_GD25329 activates Dsim_GD23884 and Dsim_Atg9.
  Dsim_GD23884 indirectly inhibits Dsim_GD21414.
  Dsim_GD23884 activates Dsim_GD16910 and Dsim_GD18327.
  Dsim_GD16910 indirectly inhibits Dsim_GD11777.
  Dsim_GD20099 indirectly activates Dsim_GD22289.
  Dsim_GD19618 activates Dsim_GD15749 by phosphorylation.
  Dsim_GD21576 activates Dsim_GD15749 by phosphorylation.
  Dsim_GD17278 activates Dsim_GD18327.
  Dsim_GD20813 activates Dsim_GD11777.
  Dsim_GD17273 inhibits 1-Phosphatidyl-1D-myo-inositol 3-phosphate by dephosphorylation.
  1-Phosphatidyl-1D-myo-inositol 3-phosphate activates Dsim_GD14059/Dsim_GD21643/Dsim_GD18585.
  Dsim_GD25480 inhibits 1-Phosphatidyl-1D-myo-inositol 3-phosphate by dephosphorylation.
  Dsim_GD25379 activates Dsim_GD14360 and Dsim_GD16015/Dsim_GD20217.
  Dsim_GD14360 binds Dsim_Atg5.
  Dsim_GD10514 activates Dsim_GD14360.
  Dsim_GD17638 binds the complex of Dsim_Atg5 + Dsim_GD14360.
  The complex of Dsim_GD14360 + Dsim_Atg5 + Dsim_GD17638 activates Dsim_GD14768.
  The complex of Dsim_GD14360 + Dsim_Atg5 + Dsim_GD17638 indirectly activates Dsim_GD16015/Dsim_GD20217.
  Dsim_GD14768 activates Dsim_GD16015/Dsim_GD20217.
  Dsim_GD20357/Dsim_GD23066 activates Dsim_GD16015/Dsim_GD20217.
  Phosphatidylethanolamine binds Dsim_GD16015/Dsim_GD20217.
  Dsim_GD16015/Dsim_GD20217 binds Dsim_GD23368.
  Dsim_GD23368 binds Dsim_GD12014/Dsim_GD28872/Dsim_GD23696.
  Dsim_GD13842 binds Dsim_GD25008.
  Dsim_GD16871 binds Dsim_GD25008.
  Dsim_GD25008 binds Dsim_GD14962.
  Dsim_GD16015/Dsim_GD20217 binds Dsim_GD20152, Dsim_GD11643, Dsim_GD27396 group (Dsim_GD27396, Dsim_GD29324, Dsim_GD18603, Dsim_dor, Dsim_GD17447, Dsim_GD20189, Dsim_GD26811), Dsim_GD20723 and Dsim_GD14839.
  Dsim_GD20152 binds Dsim_GD21052.
  Dsim_GD14839 binds Dsim_GD24324/Dsim_GD27310.
  Dsim_GD27396 group binds Dsim_GD21052.
  Dsim_GD11643 binds Dsim_GD21052.

Genes:
  Dsim_GD10217 (Dsimw501_GD10217): uncharacterized protein [K01379; EC 3.4.23.5]
  Dsim_GD10514 (Dsimw501_GD10514): uncharacterized protein, isoform A [K17888]
  Dsim_GD10987 (Dsimw501_GD10987): uncharacterized protein, isoform A [K01365; EC 3.4.22.15]
  Dsim_GD10995 (Dsimw501_GD10995): uncharacterized protein [K01365; EC 3.4.22.15]
  Dsim_GD11051 (Dsimw501_GD11051): uncharacterized protein, isoform B [K01379; EC 3.4.23.5]
  Dsim_Atg9 (Dsimw501_GD11183): Atg9 [K17907]
  Dsim_GD11280 (Dsimw501_GD11280): uncharacterized protein, isoform A [K01365; EC 3.4.22.15]
  Dsim_GD11643 (Dsimw501_GD11643): uncharacterized protein [K23282]
  Dsim_GD11777 (Dsimw501_GD11777): uncharacterized protein [K00914; EC 2.7.1.137]
  Dsim_GD12014 (Dsimw501_GD12014): uncharacterized protein [K02927]
  Dsim_GD12180 (Dsimw501_GD12180): uncharacterized protein, isoform A [K15464]
  Dsim_GD12244 (Dsimw501_GD12244): uncharacterized protein [K07901]
  Dsim_GD12695 (Dsimw501_GD12695): uncharacterized protein, isoform C [K08269; EC 2.7.11.1]
  Dsim_GD12890 (Dsimw501_GD12890): uncharacterized protein [K04526]
  Dsim_GD12891 (Dsimw501_GD12891): uncharacterized protein [K04526]
  Dsim_GD12892 (Dsimw501_GD12892): uncharacterized protein [K04526]
  Dsim_GD13174 (Dsimw501_GD13174): uncharacterized protein, isoform A [K04688; EC 2.7.11.1]
  Dsim_GD13545 (Dsimw501_GD13545): uncharacterized protein, isoform D [K06276; EC 2.7.11.1]
  Dsim_GD13707 (Dsimw501_GD13707): uncharacterized protein, isoform A [K17906]
  Dsim_Ras64B (Dsimw501_GD13815): Ras64B [K07830]
  Dsim_GD13842 (Dsimw501_GD13842): uncharacterized protein [K08491]
  Dsim_GD13843 (Dsimw501_GD13843): uncharacterized protein, isoform B [K21247]
  Dsim_GD14059 (Dsimw501_GD14059): uncharacterized protein, isoform B [K17908]
  Dsim_GD14217 (Dsimw501_GD14217): uncharacterized protein [K04526]
  Dsim_GD14218 (Dsimw501_GD14218): uncharacterized protein [K04526]
  Dsim_GD14326 (Dsimw501_GD14326): uncharacterized protein [K21248]
  Dsim_GD14360 (Dsimw501_GD14360): uncharacterized protein [K08336]
  Dsim_GD14455 (Dsimw501_GD14455): uncharacterized protein, isoform C [K21245]
  Dsim_GD14768 (Dsimw501_GD14768): uncharacterized protein [K08343]
  Dsim_GD14839 (Dsimw501_GD14839): uncharacterized protein [K26797]
  Dsim_GD14854 (Dsimw501_GD14854): uncharacterized protein [K07207]
  Dsim_GD14962 (Dsimw501_GD14962): uncharacterized protein [K08488]
  Dsim_GD15291 (Dsimw501_GD15291): uncharacterized protein [K16186]
  Dsim_Tak1 (Dsimw501_GD15532): Tak1, isoform C [K04427; EC 2.7.11.25]
  Dsim_GD15749 (Dsimw501_GD15749): uncharacterized protein [K03237]
  Dsim_GD15875 (Dsimw501_GD15875): uncharacterized protein [K01363; EC 3.4.22.1]
  Dsim_GD16015 (Dsimw501_GD16015): uncharacterized protein [K08341]
  Dsim_GD16055 (Dsimw501_GD16055): uncharacterized protein [K08266]
  Dsim_GD16124 (Dsimw501_GD16124): uncharacterized protein [K03175; EC 2.3.2.27]
  Dsim_Atg5 (Dsimw501_GD16157): Atg5 [K08339]
  Dsim_GD16213 (Dsimw501_GD16213): uncharacterized protein [K07204]
  Dsim_GD16554 (Dsimw501_GD16554): uncharacterized protein [K07198; EC 2.7.11.31]
  Dsim_GD16855 (Dsimw501_GD16855): uncharacterized protein [K07925]
  Dsim_GD16871 (Dsimw501_GD16871): uncharacterized protein [K08516]
  Dsim_GD16880 (Dsimw501_GD16880): uncharacterized protein, isoform B [K04345; EC 2.7.11.11]
  Dsim_GD16891 (Dsimw501_GD16891): uncharacterized protein [K04345; EC 2.7.11.11]
  Dsim_GD16910 (Dsimw501_GD16910): uncharacterized protein [K19330]
  Dsim_Dsor1 (Dsimw501_GD16945): Dsor1, isoform C [K04368; EC 2.7.12.2]
  Dsim_GD17078 (Dsimw501_GD17078): uncharacterized protein, isoform B [K06068; EC 2.7.11.13]
  Dsim_GD17273 (Dsimw501_GD17273): uncharacterized protein, isoform E [K18082; EC 3.1.3.48, 3.1.3.64, 3.1.3.95]
  Dsim_GD17278 (Dsimw501_GD17278): uncharacterized protein, isoform A [K10802]
  Dsim_GD17447 (Dsimw501_GD17447): uncharacterized protein [K20182]
  Dsim_GD17638 (Dsimw501_GD17638): uncharacterized protein, isoform E [K17890]
  Dsim_GD18327 (Dsimw501_GD18327): uncharacterized protein [K08334]
  Dsim_GD18431 (Dsimw501_GD18431): uncharacterized protein, isoform B [K04427; EC 2.7.11.25]
  Dsim_GD18541 (Dsimw501_GD18541): uncharacterized protein [K08331]
  Dsim_GD18585 (Dsimw501_GD18585): uncharacterized protein [K22991]
  Dsim_GD18603 (Dsimw501_GD18603): uncharacterized protein [K20180]
  Dsim_GD18919 (Dsimw501_GD18919): uncharacterized protein, isoform A [K07298; EC 2.7.11.1]
  Dsim_GD19074 (Dsimw501_GD19074): uncharacterized protein, isoform A [K04456; EC 2.7.11.1]
  Dsim_GD19153 (Dsimw501_GD19153): uncharacterized protein [K01379; EC 3.4.23.5]
  Dsim_GD19154 (Dsimw501_GD19154): uncharacterized protein [K01379; EC 3.4.23.5]
  Dsim_GD19155 (Dsimw501_GD19155): uncharacterized protein [K01379; EC 3.4.23.5]
  Dsim_GD19566 (Dsimw501_GD19566): uncharacterized protein [K01365; EC 3.4.22.15]
  Dsim_GD19618 (Dsimw501_GD19618): uncharacterized protein, isoform D [K08860; EC 2.7.11.1]
  Dsim_GD19791 (Dsimw501_GD19791): uncharacterized protein, isoform A [K04958]
  Dsim_GD19794 (Dsimw501_GD19794): uncharacterized protein [K07208]
  Dsim_GD19810 (Dsimw501_GD19810): uncharacterized protein, isoform B [K17589]
  Dsim_GD19835 (Dsimw501_GD19835): uncharacterized protein [K01365; EC 3.4.22.15]
  Dsim_GD19971 (Dsimw501_GD19971): uncharacterized protein [K05087; EC 2.7.10.1]
  Dsim_GD19996 (Dsimw501_GD19996): uncharacterized protein [K07874]
  Dsim_GD20035 (Dsimw501_GD20035): uncharacterized protein [K04427; EC 2.7.11.25]
  Dsim_GD20048 (Dsimw501_GD20048): uncharacterized protein [K00922; EC 2.7.1.153]
  Dsim_GD20099 (Dsimw501_GD20099): uncharacterized protein [K08852; EC 2.7.11.1, 3.1.26.-]
  Dsim_GD20152 (Dsimw501_GD20152): uncharacterized protein [K23883]
  Dsim_GD20189 (Dsimw501_GD20189): uncharacterized protein [K20183]
  Dsim_GD20217 (Dsimw501_GD20217): uncharacterized protein [K08341]
  Dsim_GD20357 (Dsimw501_GD20357): uncharacterized protein [K08342; EC 3.4.22.-]
  Dsim_GD20723 (Dsimw501_GD20723): uncharacterized protein, isoform B [K10586; EC 2.3.2.23]
  Dsim_Ras85D (Dsimw501_GD20791): Ras85D [K07827]
  Dsim_GD20813 (Dsimw501_GD20813): uncharacterized protein, isoform A [K08333; EC 2.7.11.1]
  Dsim_GD20832 (Dsimw501_GD20832): uncharacterized protein [K16185]
  Dsim_GD21052 (Dsimw501_GD21052): uncharacterized protein [K07897; EC 3.6.5.2]
  Dsim_GD21066 (Dsimw501_GD21066): uncharacterized protein [K07206]
  Dsim_GD21414 (Dsimw501_GD21414): uncharacterized protein [K17889]
  Dsim_sima (Dsimw501_GD21504): hypothetical protein [K08268]
  Dsim_GD21576 (Dsimw501_GD21576): uncharacterized protein [K16196; EC 2.7.11.1]
  Dsim_GD21643 (Dsimw501_GD21643): uncharacterized protein [K17908]
  Dsim_GD22268 (Dsimw501_GD22268): uncharacterized protein [K01365; EC 3.4.22.15]
  Dsim_GD22287 (Dsimw501_GD22287): uncharacterized protein, isoform C [K01110; EC 3.1.3.16, 3.1.3.48, 3.1.3.67]
  Dsim_GD22289 (Dsimw501_GD22289): uncharacterized protein [K04440; EC 2.7.11.24]
  Dsim_GD22290 (Dsimw501_GD22290): uncharacterized protein, isoform B [K16172]
  Dsim_GD22345 (Dsimw501_GD22345): uncharacterized protein [K04345; EC 2.7.11.11]
  Dsim_GD23016 (Dsimw501_GD23016): uncharacterized protein, isoform A [K02649]
  Dsim_GD23066 (Dsimw501_GD23066): uncharacterized protein [K08342; EC 3.4.22.-]
  Dsim_GD23098 (Dsimw501_GD23098): uncharacterized protein [K01379; EC 3.4.23.5]
  Dsim_GD23099 (Dsimw501_GD23099): uncharacterized protein [K01379; EC 3.4.23.5]
  Dsim_GD23100 (Dsimw501_GD23100): uncharacterized protein [K01379; EC 3.4.23.5]
  Dsim_GD23101 (Dsimw501_GD23101): uncharacterized protein [K01379; EC 3.4.23.5]
  Dsim_GD23368 (Dsimw501_GD23368): uncharacterized protein [K22262]
  Dsim_GD23492 (Dsimw501_GD23492): uncharacterized protein [K04382; EC 3.1.3.16]
  Dsim_GD23696 (Dsimw501_GD23696): uncharacterized protein [K02977]
  Dsim_GD23735 (Dsimw501_GD23735): uncharacterized protein [K01379; EC 3.4.23.5]
  Dsim_GD23736 (Dsimw501_GD23736): uncharacterized protein [K01379; EC 3.4.23.5]
  Dsim_GD23862 (Dsimw501_GD23862): uncharacterized protein [K07203; EC 2.7.11.1]
  Dsim_GD23884 (Dsimw501_GD23884): uncharacterized protein, isoform A [K21249]
  Dsim_GD23892 (Dsimw501_GD23892): uncharacterized protein [K17606]
  Dsim_GD24274 (Dsimw501_GD24274): uncharacterized protein [K05410; EC 2.7.11.10]
  Dsim_GD24324 (Dsimw501_GD24324): uncharacterized protein [K06528]
  Dsim_GD24543 (Dsimw501_GD24543): uncharacterized protein, isoform B [K21248]
  Dsim_dor (Dsimw501_GD24721): deep orange [K20181]
  Dsim_GD25008 (Dsimw501_GD25008): uncharacterized protein [K08509]
  Dsim_GD25329 (Dsimw501_GD25329): uncharacterized protein, isoform E [K11248]
  Dsim_GD25379 (Dsimw501_GD25379): uncharacterized protein [K08337]
  Dsim_GD25480 (Dsimw501_GD25480): uncharacterized protein [K18086; EC 3.1.3.64, 3.1.3.95]
  Dsim_GD26811 (Dsimw501_GD26811): uncharacterized protein, isoform F [K20184]
  Dsim_GD27017 (Dsimw501_GD27017): uncharacterized protein [K01379; EC 3.4.23.5]
  Dsim_GD27310 (Dsimw501_GD27310): uncharacterized protein [K06528]
  Dsim_GD27369 (Dsimw501_GD27369): uncharacterized protein [K07359; EC 2.7.11.17]
  Dsim_GD27396 (Dsimw501_GD27396): uncharacterized protein [K20179]
  Dsim_GD28388 (Dsimw501_GD28388): uncharacterized protein [K19730]
  Dsim_GD28502 (Dsimw501_GD28502): uncharacterized protein [K04371; EC 2.7.11.24]
  Dsim_GD28872 (Dsimw501_GD28872): uncharacterized protein [K02927]
  Dsim_GD29324 (Dsimw501_GD29324): uncharacterized protein [K20179]

Compounds on the reference map, across all species:
GDP; GTP; Phosphatidylethanolamine; 1-Phosphatidyl-D-myo-inositol; 1-Phosphatidyl-1D-myo-inositol 3-phosphate; Phosphatidylinositol-3,4,5-trisphosphate

Related pathways:
  Protein processing in endoplasmic reticulum; Lysosome; mTOR signaling pathway
